D-Amino acid metabolism - Xenorhabdus budapestensis
KEGG pathway xbu00470
Organism: Xenorhabdus budapestensis (Prokaryotes > Bacteria > Enterobacteria > Xenorhabdus)
Derived from the reference map by orthology, which does not show that the pathway is active here.
Class: Metabolism > Metabolism of other amino acids

[Reactions]
* L-Arginine <=> D-Arginine (R00567, EC 5.1.1.10). Catalysed by amino-acid racemase: alr (HGO23_01975).
* L-Alanine <=> D-Alanine (R00401, EC 5.1.1.1). Catalysed by alanine racemase: alr (HGO23_04735), alr (HGO23_09475).
* D-Alanine => D-Alanyl-D-alanine. ATP + 2 D-Alanine <=> ADP + Orthophosphate + D-Alanyl-D-alanine (R01150, EC 6.3.2.4). Catalysed by D-alanine-D-alanine ligase: HGO23_15585.
* L-Aspartate <=> D-Aspartate (R00491, EC 5.1.1.13). Catalysed by aspartate racemase: HGO23_17275.
* L-Glutamine <=> D-Glutamine (R00579, EC 5.1.1.10). Catalysed by amino-acid racemase: alr.
* D-Glutamine => D-Glutamate. D-Glutamine + H2O <=> D-Glutamate + Ammonia (R01579, EC 3.5.1.2). Catalysed by glutaminase: glsB (HGO23_14325).
* D-Glutamate => UDP-N-acetylmuramoyl-L-alanyl-D-glutamate. ATP + UDP-N-acetylmuramoyl-L-alanine + D-Glutamate <=> ADP + Orthophosphate + UDP-N-acetylmuramoyl-L-alanyl-D-glutamate (R02783, EC 6.3.2.9). Catalysed by UDP-N-acetylmuramoylalanine--D-glutamate ligase: murD (HGO23_15565).
* L-Glutamate <=> D-Glutamate (R00260, EC 5.1.1.3). Catalysed by glutamate racemase: murI (HGO23_18695).
* L-Serine <=> D-Serine (R00589, EC 5.1.1.10). Catalysed by amino-acid racemase: alr.
* L-Ornithine <=> D-Ornithine (R00672, EC 5.1.1.10). Catalysed by amino-acid racemase: alr.
* D-Phenylalanine => Phenylpyruvate. D-Phenylalanine + H2O + Quinone <=> Phenylpyruvate + Ammonia + Hydroquinone (R01374, EC 1.4.5.1). Catalysed by D-amino-acid dehydrogenase: HGO23_09470.
* L-Cysteine <=> D-Cysteine (R00903, EC 5.1.1.10). Catalysed by amino-acid racemase: alr.
* LL-2,6-Diaminoheptanedioate <=> meso-2,6-Diaminoheptanedioate (R02735, EC 5.1.1.7). Catalysed by diaminopimelate epimerase: dapF (HGO23_18155).
* meso-2,6-Diaminoheptanedioate => L-Lysine. meso-2,6-Diaminoheptanedioate <=> L-Lysine + CO2 (R00451, EC 4.1.1.20). Catalysed by diaminopimelate decarboxylase: lysA (HGO23_14240).
* L-Lysine <=> D-Lysine (R00460, EC 5.1.1.10). Catalysed by amino-acid racemase: alr.
